A KEGG organism pathway
Organism: Eremothecium cymbalariae (Eukaryotes > Fungi > Ascomycetes > Saccharomycetes)
The steps and any description are KEGG's general ones. This genome's genes are matched to them by orthology.
Only part of this genome's gene assignments is listed here.

Genes:
- Ecym_8162: Hypothetical protein [K03094]
- Ecym_5497: hypothetical protein [K03115]
- Ecym_7224: hypothetical protein [K03115]
- Ecym_2010: Hypothetical protein [K06067; EC 3.5.1.98]
- Ecym_7431: hypothetical protein [K06689; EC 2.3.2.23]
- Ecym_4349: hypothetical protein [K10276; EC 1.14.11.27]
- Ecym_2139: DDB1- and CUL4-associated factor 7 [K11805]
- Ecym_5671: hypothetical protein [K11838; EC 3.4.19.12]
- Ecym_8009: Hypothetical protein [K14827]
- Ecym_7078: COMPASS component SWD3 [K14963]

This pathway is Polycomb repressive complex - Eremothecium cymbalariae.
KEGG pathway erc03083
Class: Genetic Information Processing > Chromosome
